Arginine and proline metabolism - Massilia forsythiae
KEGG pathway mfy00330
Organism: Massilia forsythiae (Prokaryotes > Bacteria > Betaproteobacteria > Massilia)
Projected from a reference pathway through KEGG orthologs, so not all of it need apply to this organism.
Only part of this genome's gene assignments is listed here.
Class: Metabolism > Amino acid metabolism

## Proline biosynthesis, glutamate => proline (module M00015, complete in this genome)
1) L-Glutamate => L-Glutamyl 5-phosphate. ATP + L-Glutamate <=> ADP + L-Glutamyl 5-phosphate (R00239, EC 2.7.2.11). Catalysed by glutamate 5-kinase: HH212_02945.
2) L-Glutamyl 5-phosphate => L-Glutamate 5-semialdehyde. L-Glutamate 5-semialdehyde + Orthophosphate + NADP+ <=> L-Glutamyl 5-phosphate + NADPH + H+ (R03313, EC 1.2.1.41). Catalysed by glutamate-5-semialdehyde dehydrogenase: HH212_10335.
3) L-Glutamate 5-semialdehyde <=> (S)-1-Pyrroline-5-carboxylate. L-Glutamate 5-semialdehyde <=> (S)-1-Pyrroline-5-carboxylate + H2O (R03314). Non-enzymatic.
4) (S)-1-Pyrroline-5-carboxylate <=> L-Proline. L-Proline + NADP+ <=> (S)-1-Pyrroline-5-carboxylate + NADPH + H+ (R01251, EC 1.5.1.2). Catalysed by pyrroline-5-carboxylate reductase: HH212_03920.

## Proline degradation, proline => glutamate (module M00970, complete in this genome)
1) L-Proline => (S)-1-Pyrroline-5-carboxylate. L-Proline + Quinone <=> (S)-1-Pyrroline-5-carboxylate + Hydroquinone (R01253, EC 1.5.5.2). Catalysed by RHH-type transcriptional regulator, proline utilization regulon repressor / proline dehydrogenase / delta 1-pyrroline-5-carboxylate dehydrogenase: putA (HH212_08095).
2) (S)-1-Pyrroline-5-carboxylate <=> L-Glutamate 5-semialdehyde. L-Glutamate 5-semialdehyde <=> (S)-1-Pyrroline-5-carboxylate + H2O (R03314). Non-enzymatic.
3) L-Glutamate 5-semialdehyde => L-Glutamate. L-Glutamate 5-semialdehyde + NADP+ + H2O <=> L-Glutamate + NADPH + H+ (R13148, EC 1.2.1.88). Catalysed by RHH-type transcriptional regulator, proline utilization regulon repressor / proline dehydrogenase / delta 1-pyrroline-5-carboxylate dehydrogenase: putA.

## Arginine succinyltransferase pathway, arginine => glutamate (module M00879, partly present)
1) L-Arginine => N2-Succinyl-L-arginine. Succinyl-CoA + L-Arginine <=> CoA + N2-Succinyl-L-arginine (R00832, EC 2.3.1.109). Catalysed by arginine N-succinyltransferase: HH212_09975, astA (HH212_09980).
2) N2-Succinyl-L-arginine => N2-Succinyl-L-ornithine. N2-Succinyl-L-arginine + 2 H2O <=> N2-Succinyl-L-ornithine + CO2 + 2 Ammonia (R04189, EC 3.5.3.23). Catalysed by succinylarginine dihydrolase: astB (HH212_09990).
3) N2-Succinyl-L-ornithine => N-Succinyl-L-glutamate 5-semialdehyde. N2-Succinyl-L-ornithine + 2-Oxoglutarate <=> N-Succinyl-L-glutamate 5-semialdehyde + L-Glutamate (R04217, EC 2.6.1.81). Catalysed by succinylornithine aminotransferase: HH212_09970.
4) N-Succinyl-L-glutamate 5-semialdehyde => N-Succinyl-L-glutamate. N-Succinyl-L-glutamate 5-semialdehyde + NAD+ + H2O <=> N-Succinyl-L-glutamate + NADH + H+ (R05049, EC 1.2.1.71). Catalysed by succinylglutamic semialdehyde dehydrogenase: astD (HH212_09985).
5) N-Succinyl-L-glutamate => L-Glutamate. Reaction R00411.

## Polyamine biosynthesis, arginine => agmatine => putrescine => spermidine (module M00133, partly present)
1) L-Arginine => Agmatine. L-Arginine <=> Agmatine + CO2 (R00566, EC 4.1.1.19). Catalysed by arginine decarboxylase: HH212_23170.
2) Agmatine => Putrescine. Reaction R01157.
3) New starting compound: S-Adenosyl-L-methionine => S-Adenosylmethioninamine. S-Adenosyl-L-methionine + H+ <=> S-Adenosylmethioninamine + CO2 (R00178, EC 4.1.1.50). Catalysed by S-adenosylmethionine decarboxylase: speD (HH212_20730).
4) S-Adenosylmethioninamine + Putrescine => Spermidine. S-Adenosylmethioninamine + Putrescine <=> 5'-Methylthioadenosine + Spermidine (R01920, EC 2.5.1.16). Catalysed by spermidine synthase: HH212_20705, HH212_25435.

## Further reactions
N4-Acetylaminobutanal => 4-Acetamidobutanoate. N4-Acetylaminobutanal + NAD+ + H2O <=> 4-Acetamidobutanoate + NADH + H+ (R05050, EC 1.2.1.3). Catalysed by aldehyde dehydrogenase (NAD+): HH212_03190.
(S)-1-Pyrroline-5-carboxylate <=> L-Proline. L-Proline + NAD+ <=> (S)-1-Pyrroline-5-carboxylate + NADH + H+ (R01248, EC 1.5.1.2). Catalysed by pyrroline-5-carboxylate reductase: HH212_03920.
4-Guanidinobutanamide => 4-Guanidinobutanoate. 4-Guanidinobutanamide + H2O <=> 4-Guanidinobutanoate + Ammonia (R03180, EC 3.5.1.4). Catalysed by amidase: HH212_16705.
4-Aminobutyraldehyde => 4-Aminobutanoate. 4-Aminobutyraldehyde + NADP+ + H2O <=> 4-Aminobutanoate + NADPH + H+ (R01986, EC 1.2.1.3). Catalysed by aldehyde dehydrogenase (NAD+): HH212_03190.
4-Aminobutyraldehyde => 4-Aminobutanoate. 4-Aminobutyraldehyde + NAD+ + H2O <=> 4-Aminobutanoate + NADH + H+ (R02549, EC 1.2.1.3). Catalysed by aldehyde dehydrogenase (NAD+): HH212_03190.
Putrescine => 4-Aminobutyraldehyde. Putrescine + Pyruvate <=> 4-Aminobutyraldehyde + L-Alanine (R08714, EC 2.6.1.113). Catalysed by putrescine---pyruvate transaminase: HH212_10575.
Creatinine => N-Methylhydantoin. Creatinine + H2O <=> N-Methylhydantoin + Ammonia (R02922, EC 3.5.4.21). Catalysed by cytosine/creatinine deaminase: HH212_12675.
L-Glutamate 5-semialdehyde => L-Glutamate. L-Glutamate 5-semialdehyde + NAD+ + H2O <=> L-Glutamate + NADH + H+ (R00245, EC 1.2.1.88). Catalysed by RHH-type transcriptional regulator, proline utilization regulon repressor / proline dehydrogenase / delta 1-pyrroline-5-carboxylate dehydrogenase: putA.
(S)-1-Pyrroline-5-carboxylate => L-Glutamate. (S)-1-Pyrroline-5-carboxylate + NAD+ + 2 H2O <=> L-Glutamate + NADH + H+ (R00707, EC 1.2.1.88). Catalysed by RHH-type transcriptional regulator, proline utilization regulon repressor / proline dehydrogenase / delta 1-pyrroline-5-carboxylate dehydrogenase: putA.
L-1-Pyrroline-3-hydroxy-5-carboxylate => Hydroxyproline. Hydroxyproline + NAD+ <=> L-1-Pyrroline-3-hydroxy-5-carboxylate + NADH + H+ (R03291, EC 1.5.1.2). Catalysed by pyrroline-5-carboxylate reductase: HH212_03920.
L-1-Pyrroline-3-hydroxy-5-carboxylate => Hydroxyproline. Hydroxyproline + NADP+ <=> L-1-Pyrroline-3-hydroxy-5-carboxylate + NADPH + H+ (R03293, EC 1.5.1.2). Catalysed by pyrroline-5-carboxylate reductase: HH212_03920.
L-4-Hydroxyglutamate semialdehyde => L-erythro-4-Hydroxyglutamate. L-erythro-4-Hydroxyglutamate + NADH + H+ <=> L-4-Hydroxyglutamate semialdehyde + NAD+ + H2O (R05051, EC 1.2.1.88). Catalysed by RHH-type transcriptional regulator, proline utilization regulon repressor / proline dehydrogenase / delta 1-pyrroline-5-carboxylate dehydrogenase: putA.
L-erythro-4-Hydroxyglutamate => (4R)-4-Hydroxy-2-oxoglutarate. L-erythro-4-Hydroxyglutamate + 2-Oxoglutarate <=> (4R)-4-Hydroxy-2-oxoglutarate + L-Glutamate (R05052, EC 2.6.1.1). Catalysed by aspartate aminotransferase: HH212_17815.
L-1-Pyrroline-3-hydroxy-5-carboxylate => L-erythro-4-Hydroxyglutamate. L-1-Pyrroline-3-hydroxy-5-carboxylate + NAD+ + 2 H2O <=> L-erythro-4-Hydroxyglutamate + NADH + H+ (R04444, EC 1.2.1.88). Catalysed by RHH-type transcriptional regulator, proline utilization regulon repressor / proline dehydrogenase / delta 1-pyrroline-5-carboxylate dehydrogenase: putA.
L-1-Pyrroline-3-hydroxy-5-carboxylate => L-erythro-4-Hydroxyglutamate. L-1-Pyrroline-3-hydroxy-5-carboxylate + NADP+ + 2 H2O <=> L-erythro-4-Hydroxyglutamate + NADPH + H+ (R04445, EC 1.2.1.88). Catalysed by RHH-type transcriptional regulator, proline utilization regulon repressor / proline dehydrogenase / delta 1-pyrroline-5-carboxylate dehydrogenase: putA.
Peptide => L-Proline. Peptide + H2O <=> L-Proline + Peptide (R00135, EC 3.4.11.5). Catalysed by proline iminopeptidase: pip (HH212_07700).

## Modules complete in this genome
Proline biosynthesis, glutamate => proline (M00015)
Proline degradation, proline => glutamate (M00970)
